Organism: Actinopolyspora biskrensis. Proteins placed by automatic annotation (unreviewed entries).

Member: coproporphyrinogen III oxidase (coproporphyrin-forming) (EC 1.3.3.15). Genes: FHR84_000130 (A0A852YZH8)
  coproporphyrinogen III + 3 O2 = coproporphyrin III + 3 H2O2 [RHEA:43436]
Member: coproporphyrin ferrochelatase (EC 4.99.1.9). Genes: cpfC (FHR84_004090, A0A852Z0D1)
  Fe-coproporphyrin III + 2 H(+) = coproporphyrin III + Fe(2+) [RHEA:49572]

Pathway: protoheme biosynthesis (porphyrin-containing compound metabolism) in Actinopolyspora biskrensis.
